EMBL GEMs Sphingomonas pituitosa NBRC 102491: Glucan Metabolism
Organism: Sphingomonas pituitosa NBRC 102491
5 reactions and 3 genes.
The model file names no subsystems; reactions are grouped by the subsystem or pathway that their identifiers have in BiGG, VMH, KEGG or MetaCyc, so a group may be only a fragment of its pathway.

reaction | equation | compartment | EC | gene rule | PMID
GLS: Glucan hydrolysis by beta-1,4- and beta-1,3 glucosidase | 3 H2O + Beta-1,3/1,4-glucan (Barley, n=4, Glc beta1->3,4 Glc) -> 4 D-Glucose | cytosol | - | WP_066723376.1 or WP_066724532.1 | -
GLS2: Glucan hydrolysis by beta-1,4- and beta-1,3 glucosidase | 5 H2O + Beta-1,3/1,4-glucan (Barley, n=6, Glc beta1->3,4 Glc) -> 6 D-Glucose | cytosol | - | WP_066723376.1 or WP_066724532.1 | -
GLS2e: Glucan hydrolysis by beta-1,4- and beta-1,3 glucosidase | 249 H2O + Beta-1,3/1,4-glucan (Barley, n=1500, Glc beta1->3,4 Glc) -> 250 Beta-1,3/1,4-glucan (Barley, n=6, Glc beta1->3,4 Glc) | extracellular space | - | WP_066724218.1 | -
GLS3e: Glucan hydrolysis by beta-1,4- and beta-1,3 glucosidase | 309 H2O + Beta-1,3/1,4-glucan (Barley, n=1500, Glc beta1->3,4 Glc) -> 180 Beta-1,3/1,4-glucan (Barley, n=4, Glc beta1->3,4 Glc) + 130 Beta-1,3/1,4-glucan (Barley, n=6, Glc beta1->3,4 Glc) | extracellular space | - | WP_066724218.1 | -
GLSe: Glucan hydrolysis by beta-1,4- and beta-1,3 glucosidase | 374 H2O + Beta-1,3/1,4-glucan (Barley, n=1500, Glc beta1->3,4 Glc) -> 375 Beta-1,3/1,4-glucan (Barley, n=4, Glc beta1->3,4 Glc) | extracellular space | - | WP_066724218.1 | -